Purine nucleoside salvage in Halogeometricum pallidum JCM 14848

Class: Purine metabolism. Proteins placed by automatic annotation (unreviewed entries).

Member: purine-nucleoside phosphorylase (EC 2.4.2.1). Genes: C474_17409 (M0CWZ0)
  a purine D-ribonucleoside + phosphate = a purine nucleobase + alpha-D-ribose 1-phosphate [RHEA:19805]
